Organism: Cenchrus purpureus
Source: MapMan bin assignment (PLAZA 5.0)

AMP deaminase activities (9):
GWHGAORA005837, GWHGAORA037597, GWHGAORA005838, GWHGAORA005766, GWHGAORA002644, GWHGAORA050053, GWHGAORA005862, GWHGAORA049847, GWHGAORA005829

IMP dehydrogenase (4):
GWHGAORA009943, GWHGAORA019854, GWHGAORA050713, GWHGAORA050727

Synthetase (3):
GWHGAORA039710, GWHGAORA004706, GWHGAORA004799

MapMan bin: Nucleotide metabolism > purines > GMP biosynthesis
Identifier: 6.1.2
Parent bin: Nucleotide metabolism > purines
Child terms with annotated genes: Nucleotide metabolism > purines > GMP biosynthesis > AMP deaminase activities (9); Nucleotide metabolism > purines > GMP biosynthesis > IMP dehydrogenase (IMPDH) (4); Nucleotide metabolism > purines > GMP biosynthesis > GMP synthetase (GMPS) (3)
